# Sulfur metabolism - Kinneretia aquatilis
KEGG pathway paqa00920
Organism: Kinneretia aquatilis (Prokaryotes > Bacteria > Betaproteobacteria > Roseateles)
The steps and any description are KEGG's general ones. This genome's genes are matched to them by orthology.
Class: Metabolism > Energy metabolism

Sulfur is an essential element for life and the metabolism of organic sulfur compounds plays an important role in the global sulfur cycle. Sulfur occurs in various oxidation states ranging from +6 in sulfate to -2 in sulfide (H2S). Sulfate reduction can occur in both an energy consuming assimilatory pathway and an energy producing dissimilatory pathway. The assimilatory pathway, which is found in a wide range of organisms, produces reduced sulfur compounds for the biosynthesis of S-containing amino acids and does not lead to direct excretion of sulfide. In the dissimilatory pathway, which is restricted to obligatory anaerobic bacterial and archaeal lineages, sulfate (or sulfur) is the terminal electron acceptor of the respiratory chain producing large quantities of inorganic sulfide. Both pathways start from the activation of sulfate by reaction with ATP to form adenylyl sulfate (APS). In the assimilatory pathway APS is converted to 3'-phosphoadenylyl sulfate (PAPS) and then reduced to sulfite, and sulfite is further reduced to sulfide by the assimilatory sulfite reductase. In the dissimilatory pathway APS is directly reduced to sulfite, and sulfite is further reduced to sulfide by the dissimilatory sulfite reductase. The capacity for oxidation of sulfur is quite widespread among bacteria and archaea, comprising phototrophs and chemolithoautotrophs. The SOX (sulfur-oxidation) system is a well-known sulfur oxidation pathway and is found in both photosynthetic and non-photosynthetic sulfur-oxidizing bacteria. Green sulfur bacteria and purple sulfur bacteria carry out anoxygenic photosynthesis with reduced sulfur compounds such as sulfide and elemental sulfur, as well as thiosulfate (in some species with the SOX system), as the electron donor for photoautotrophic growth. In some chemolithoautotrophic sulfur oxidizers (such as Thiobacillus denitrificans), it has been suggested that dissimilatory sulfur reduction enzymes operate in the reverse direction, forming a sulfur oxidation pathway from sulfite to APS and then to sulfate.

Cysteine biosynthesis, serine => cysteine (module M00021, complete in this genome):
(1) L-Serine => O-Acetyl-L-serine. L-Serine + Acetyl-CoA <=> O-Acetyl-L-serine + CoA (R00586, EC 2.3.1.30). Catalysed by serine O-acetyltransferase: cysE (K9V56_012595), K9V56_016125.
(2) O-Acetyl-L-serine + Hydrogen sulfide => L-Cysteine. O-Acetyl-L-serine + Hydrogen sulfide <=> L-Cysteine + Acetate (R00897, EC 2.5.1.47). Catalysed by cysteine synthase: cysK (K9V56_005435).

Further reactions:
* Sulfate <=> Adenylyl sulfate. ATP + Sulfate <=> Diphosphate + Adenylyl sulfate (R00529, EC 2.7.7.4). Catalysed by sulfate adenylyltransferase subunit 1: K9V56_016230; sulfate adenylyltransferase subunit 2: cysD (K9V56_016225).
* Sulfite <=> Hydrogen sulfide. Hydrogen sulfide + 3 NADP+ + 3 H2O <=> Sulfite + 3 NADPH + 3 H+ (R00858, EC 1.8.1.2). Catalysed by sulfite reductase (NADPH) hemoprotein beta-component: K9V56_016210.
* 3-(Methylthio)propanoyl-CoA => 3-(Methylthio)acryloyl-CoA. 3-(Methylthio)propanoyl-CoA + Acceptor <=> 3-(Methylthio)acryloyl-CoA + Reduced acceptor (R11130, EC 1.3.99.41). Catalysed by 3-(methylsulfanyl)propanoyl-CoA dehydrogenase: K9V56_005325, K9V56_008175.
* Sulfite => Sulfate. Sulfite + Oxygen + H2O <=> Sulfate + Hydrogen peroxide (R00533, EC 1.8.3.1). Catalysed by sulfite oxidase: K9V56_019635.
* O-Succinyl-L-homoserine + Hydrogen sulfide => Succinate + L-Homocysteine. O-Succinyl-L-homoserine + Hydrogen sulfide <=> L-Homocysteine + Succinate (R01288, EC 2.5.1.-). Catalysed by O-succinylhomoserine sulfhydrylase: K9V56_010750.
* Thiosulfate => Sulfite. Thiosulfate + Cyanide ion <=> Sulfite + Thiocyanate (R01931, EC 2.8.1.1). Catalysed by thiosulfate/3-mercaptopyruvate sulfurtransferase: K9V56_006940.
* L-Homoserine => O-Succinyl-L-homoserine. Succinyl-CoA + L-Homoserine <=> CoA + O-Succinyl-L-homoserine (R01777, EC 2.3.1.46). Catalysed by homoserine O-acetyltransferase/O-succinyltransferase: K9V56_019120.
* Alkanesulfonate => Sulfite. Alkanesulfonate + Reduced FMN + Oxygen <=> Aldehyde + FMN + Sulfite + H2O (R07210, EC 1.14.14.5). Catalysed by FMN reductase: K9V56_017810.
* Methanesulfonic acid => Sulfite. Methanesulfonic acid + Reduced FMN + Oxygen <=> FMN + Sulfite + H2O + Formaldehyde (R10206, EC 1.14.14.34, 1.14.14.5). Catalysed by FMN reductase: K9V56_017810.

Other genes on the map:
* K9V56_009050: sulfate ABC transporter substrate-binding protein [K02048]
* K9V56_009405: sulfate ABC transporter substrate-binding protein [K23163]
* cysT (K9V56_009045): sulfate ABC transporter permease subunit CysT [K02046]
* cysW (K9V56_009040): sulfate ABC transporter permease subunit CysW [K02047]
* K9V56_009035: sulfate ABC transporter ATP-binding protein [K02045; EC 7.3.2.3]

Modules complete in this genome:
* Cysteine biosynthesis, serine => cysteine (M00021)
